Organism: Paracidovorax konjaci. Proteins placed by automatic annotation (unreviewed entries).

Sub-pathway: UDP from UMP (UMPK route)
Step 1 of 1: UMP kinase (EC 2.7.4.22). Genes: pyrH (SAMN04489710_11041, A0A1I1WQV9)
  UMP + ATP = UDP + ADP [RHEA:24400]

Sub-pathway: CTP from UDP
Step 2 of 2: CTP synthase (glutamine hydrolyzing) (EC 6.3.4.2). Genes: pyrG (SAMN04489710_101413, A0A1I1RVD0)
  UTP + L-glutamine + ATP + H2O = CTP + L-glutamate + ADP + phosphate + 2 H(+) [RHEA:26426]
  L-glutamine + H2O = L-glutamate + NH4(+) [RHEA:15889]
  UTP + NH4(+) + ATP = CTP + ADP + phosphate + 2 H(+) [RHEA:16597]

Pathway: CTP biosynthesis via de novo pathway (pyrimidine metabolism) in Paracidovorax konjaci.
